Gm49450
Organism: Mus musculus (translated from human by orthology)
Identifier: A0A2R8VHF3

Regulation collected from pathway and interaction resources:
- Hdac6 (Protein deacetylase HDAC6) inhibits Gm49450 [SPIKE; PMID 12024216, 12486003, 20029029]
- Atat1 (Alpha-tubulin N-acetyltransferase 1) activates Gm49450 [SIGNOR; PMID 29703898]
- Gzmb (Granzyme B(G,H)) activates Gm49450 [SPIKE; PMID 16495481]
- Signalling regulators without a cited paper, each activates Gm49450: Esr1 [Wang]